L-glutamate biosynthesis via GLT pathway in Trichoderma atroviride IMI 206040

Class: Amino-acid biosynthesis. Proteins placed by automatic annotation (unreviewed entries).

Sub-pathway: L-glutamate from 2-oxoglutarate and L-glutamine (NAD(+) route)
Step 1 of 1: glutamate synthase (NADH) (EC 1.4.1.14). Genes: glt1 (TRIATDRAFT_141213, G9NSN7)
  2 L-glutamate + NAD(+) = L-glutamine + 2-oxoglutarate + NADH + H(+) [RHEA:13753]
